Organism: Aquibacillus halophilus. Proteins placed by automatic annotation (unreviewed entries).

Sub-pathway: (S)-tetrahydrodipicolinate from L-aspartate
Step 1 of 4: aspartate kinase (EC 2.7.2.4). Genes: GH741_03585 (A0A6A8D832), dapG (GH741_06425, A0A6A8D971), GH741_10865 (A0A6A8DHJ3)
  L-aspartate + ATP = 4-phospho-L-aspartate + ADP [RHEA:23776]
Step 2 of 4: aspartate-semialdehyde dehydrogenase (EC 1.2.1.11). Genes: asd (GH741_06420, A0A6A8D9P0)
  L-aspartate 4-semialdehyde + phosphate + NADP(+) = 4-phospho-L-aspartate + NADPH + H(+) [RHEA:24284]
Step 3 of 4: 4-hydroxy-tetrahydrodipicolinate synthase (EC 4.3.3.7). Genes: dapA (GH741_07530, A0A6A8D9U9), dapA (GH741_06430, A0A6A8DCQ8)
  L-aspartate 4-semialdehyde + pyruvate = (2S,4S)-4-hydroxy-2,3,4,5-tetrahydrodipicolinate + H2O + H(+) [RHEA:34171]
Step 4 of 4: 4-hydroxy-tetrahydrodipicolinate reductase (EC 1.17.1.8). Genes: dapB (GH741_06960, A0A6A8DMG1)
  (S)-2,3,4,5-tetrahydrodipicolinate + NAD(+) + H2O = (2S,4S)-4-hydroxy-2,3,4,5-tetrahydrodipicolinate + NADH + H(+) [RHEA:35323]
  (S)-2,3,4,5-tetrahydrodipicolinate + NADP(+) + H2O = (2S,4S)-4-hydroxy-2,3,4,5-tetrahydrodipicolinate + NADPH + H(+) [RHEA:35331]

Sub-pathway: LL-2,6-diaminopimelate from (S)-tetrahydrodipicolinate (acetylase route)
Step 1 of 3: tetrahydrodipicolinate N-acetyltransferase (EC 2.3.1.89). Genes: dapD (GH741_04205, A0A6A8D7Z2)
  (S)-2,3,4,5-tetrahydrodipicolinate + acetyl-CoA + H2O = L-2-acetamido-6-oxoheptanedioate + CoA [RHEA:13085]
Step 3 of 3: N-acetyldiaminopimelate deacetylase (EC 3.5.1.47). Genes: GH741_04210 (A0A6A8DBG6)
  N-acetyl-(2S,6S)-2,6-diaminopimelate + H2O = (2S,6S)-2,6-diaminopimelate + acetate [RHEA:20405]

Sub-pathway: DL-2,6-diaminopimelate from LL-2,6-diaminopimelate
Step 1 of 1: diaminopimelate epimerase (EC 5.1.1.7). Genes: dapF (GH741_19060, A0A6A8DU62)
  (2S,6S)-2,6-diaminopimelate = meso-2,6-diaminopimelate [RHEA:15393]

Sub-pathway: L-lysine from DL-2,6-diaminopimelate
Step 1 of 1: diaminopimelate decarboxylase (EC 4.1.1.20). Genes: lysA (GH741_06570, A0A6A8D9S3)
  meso-2,6-diaminopimelate + H(+) = L-lysine + CO2 [RHEA:15101]

Pathway: L-lysine biosynthesis via DAP pathway (amino-acid biosynthesis) in Aquibacillus halophilus.
